A pathway in Equus caballus.

How the pathway is wired:
- GlcCer => Ceramide (catalysed by (GBA3, GBA (GBA1), GBA2); Rhea 13270; EC:3.2.1.45)
- GlcCer => LacCer (catalysed by (B4GALT5, B4GALT6); Rhea 31496; EC:2.4.1.274)
- Ceramide => GlcCer (catalysed by UGCG; Rhea 12089; EC:2.4.1.80)
- Ceramide => GalCer (catalysed by UGT8; Rhea 13094; EC:2.4.1.47)
- GalCer => Ceramide (catalysed by GALC; Rhea 14298; EC:3.2.1.46)
- GalCer => SM4 (catalysed by GAL3ST1; Rhea 20614; EC:2.8.2.11; PMID 8830034)
- GalCer => GM4 (catalysed by ST3GAL5; Rhea 47601; EC:2.4.3.9)
- GalCer => CDG (catalysed by A4GALT; Rhea 60061)
- SM4 => GalCer (catalysed by ARSA; Rhea 21301; EC:3.1.6.8)
- CDG -> [Gala series]
- LacCer => GlcCer (Rhea 48061; PMID 4522795)
- LacCer => Lc3Cer (catalysed by B3GNT5; Rhea 13906; EC:2.4.1.206)
- LacCer => Gb3 (catalysed by A4GALT; Rhea 11925; EC:2.4.1.228)
- LacCer => SM3 (catalysed by GAL3ST1; Rhea 41737; EC:2.8.2.11; PMID 8830034)
- LacCer => iGb3 (catalysed by A3GALT2; Rhea 42001; EC:2.4.1.87; PMID 10854427)
- LacCer => GM3 (catalysed by ST3GAL5; Rhea 18418; EC:2.4.3.9)
- LacCer => GA2 (catalysed by B4GALNT1; Rhea 47565; EC:2.4.1.92; PMID 7890749)
- Lc3Cer => nLc4Cer (catalysed by (B4GALT3, B4GALT4); Rhea 31500; EC:2.4.1.275)
- Lc3Cer => LM1 (catalysed by (B3GALT1, B3GALT2); Rhea 16046; EC:2.4.1.86)
- nLc4Cer -> [Neolacto series]
- LM1 -> [Lacto series]
- Gb3 => LacCer (catalysed by GLA; Rhea 21113; EC:3.2.1.22; PMID 10838196)
- Gb3 -> [Globo series]
- iGb3 -> [isoGlobo series]
- GM3 => LacCer (catalysed by (NEU4, NEU3); Rhea 47901; EC:3.2.1.18)
- GM3 -> [Ganglio series]
- GA2 -> [Ganglio series]

Members (22): GBA3, A3GALT2, NEU4, UGCG, A4GALT, GBA1, GLA, GALC, UGT8, B4GALT3, B4GALT5, B4GALT4, B3GALT1, GBA2, NEU3, B4GALNT1, ARSA, B3GNT5, GAL3ST1, B3GALT2, B4GALT6, ST3GAL5

Compounds: GlcCer, GA2, nLc4Cer, GM4, LacCer, GalCer, Gb3, Ceramide, GM3, CDG, iGb3, LM1, SM4, SM3, Lc3Cer

This is the pathway: Glycosphingolipid metabolism
Equus caballus pathway, WikiPathways WP5292
This pathway was inferred from Homo sapiens pathway WP5292.gpml (WP5292_r141861) with a 96.0% conversion rate.
Classified as: ganglioside metabolic pathway; lipid metabolic pathway; sphingolipid biosynthetic pathway

Glycosphingolipid metabolism, based on sphingomap. Initial top level pathway

Linked pathways: Lacto series; Neolacto series; Ganglio series; Globo series; Gala series; isoGlobo series
Literature for components:
- NEU4: PMID 15847605
- GLA: PMID 10838196
References:
- Yamaguchi K et al. (2005) Evidence for mitochondrial localization of a novel human sialidase (NEU4). Biochem J. PMID 15847605
- Wenger DA et al. (1974) Globoid cell leukodystrophy: deficiency of lactosyl ceramide beta-galactosidase. Proc Natl Acad Sci U S A. PMID 4522795
- Keusch JJ et al. (2000) Expression cloning of a new member of the ABO blood group glycosyltransferases, iGb3 synthase, that directs the synthesis of isoglobo-glycosphingolipids. J Biol Chem. PMID 10854427
- Honke K et al. (1996) Purification and characterization of 3'-phosphoadenosine-5'-phosphosulfate:GalCer sulfotransferase from human renal cancer cells. J Biochem. PMID 8830034
- Kase R et al. (2000) Characterization of two alpha-galactosidase mutants (Q279E and R301Q) found in an atypical variant of Fabry disease. Biochim Biophys Acta. PMID 10838196
- Merril AH Jr (2005) SphinGOMAP--a web-based biosynthetic pathway map of sphingolipids and glycosphingolipids. Glycobiology. PMID 15938018
- Yamashiro S et al. (1995) Substrate specificity of beta 1,4-N-acetylgalactosaminyltransferase in vitro and in cDNA-transfected cells. GM2/GD2 synthase efficiently generates asialo-GM2 in certain cells. J Biol Chem. PMID 7890749